RNA polymerase - Pyruvatibacter mobilis
KEGG pathway pmob03020
Organism: Pyruvatibacter mobilis (Prokaryotes > Bacteria > Alphaproteobacteria > Pyruvatibacter)
Projected from a reference pathway through KEGG orthologs, so not all of it need apply to this organism.
Class: Genetic Information Processing > Transcription

Genes
- rpoB (HG718_05030): DNA-directed RNA polymerase subunit beta [K03043; EC 2.7.7.6]
- rpoC (HG718_05035): DNA-directed RNA polymerase subunit beta' [K03046; EC 2.7.7.6]
- HG718_05190: DNA-directed RNA polymerase subunit alpha [K03040; EC 2.7.7.6]
- HG718_05670: DNA-directed RNA polymerase subunit omega [K03060; EC 2.7.7.6]
